Organism: Aegilops tauschii
Source: MapMan bin assignment (PLAZA 5.0)

Genes assigned to this bin (1):
- AET4Gv20595800

MapMan bin: External stimuli response > symbiont > symbiosis signalling pathway > LysM receptor kinase (NFR5/NFP)
Identifier: 26.10.1.2
Parent bin: External stimuli response > symbiont > symbiosis signalling pathway
